Pathway: Tuberculosis - Mycobacterium shigaense
KEGG pathway mshg05152
Organism: Mycobacterium shigaense (Prokaryotes > Bacteria > Actinomycetota > Mycobacterium)
Derived from the reference map by orthology, which does not show that the pathway is active here.
Class: Human Diseases > Infectious disease: bacterial

[Interactions and regulation (reference wiring, genes placed by orthology)]
- sapM inhibits 1-Phosphatidyl-1D-myo-inositol 3-phosphate by dephosphorylation.

[Genes]
- MSG_04889: putative Rieske 2Fe-2S iron-sulfur protein [K14952]
- lpqH_1 (MSG_00974): lipoprotein [K14953]
- lpqH_2 (MSG_04461): lipoprotein LpqH [K14953]
- MSG_04742: putative lipoprotein [K14953]
- lpqH_3 (MSG_04814): lipoprotein LpqH [K14953]
- lprG (MSG_02090): lipoarabinomannan carrier protein LprG [K14954]
- phoS3 (MSG_04363): phosphate-binding protein PstS [K02040]
- pstS2_3 (MSG_04114): phosphate-binding protein PstS 3 [K02040]
- pstS2_1 (MSG_00918): phosphate-binding protein PstS 3 [K02040]
- pstS2_2 (MSG_02683): phosphate-binding protein PstS 3 [K02040]
- dnaK (MSG_00558): chaperone protein DnaK [K04043]
- MSG_01469: molecular chaperone [K04043]
- groL (MSG_00658): 60 kDa chaperonin [K04077; EC 5.6.1.7]
- groL1 (MSG_01024): 60 kDa chaperonin 1 [K04077; EC 5.6.1.7]
- esxA (MSG_04943): ESAT-6-like protein EsxA [K14956]
- esxH (MSG_00488): ESAT-6-like protein EsxH [K14956]
- esxT (MSG_00996): ESAT-6-like protein EsxT [K14956]
- esxU (MSG_00995): hypothetical protein [K14956]
- esxB (MSG_04942): ESAT-6-like protein EsxB [K14956]
- esxC (MSG_04965): ESAT-6-like protein EsxC [K14956]
- esxD (MSG_04966): ESAT-6-like protein EsxD [K14956]
- esxF (MSG_00727): ESAT-6-like protein EsxF [K14956]
- MSG_02344: type VII secretion system protein EsxS [K14956]
- esxR (MSG_02345): ESAT-6-like protein EsxR [K14956]
- MSG_00487: putative PE family protein [K14956]
- esxI_1 (MSG_02563): ESAT-6-like protein EsxI [K14956]
- esxJ_1 (MSG_02562): ESAT-6-like protein EsxJ [K14956]
- esxE (MSG_00726): ESAT-6-like protein EsxE [K14956]
- esxJ_2 (MSG_03973): ESAT-6-like protein EsxJ [K14956]
- esxI_2 (MSG_03974): ESAT-6-like protein EsxI [K14956]
- sapM (MSG_01124): acid phosphatase [K21302; EC 3.1.3.64]
- pknG (MSG_00612): serine/threonine-protein kinase PknG [K14949; EC 2.7.11.1]
